L-lysine degradation via saccharopine pathway in Tranquillimonas alkanivorans

Class: Amino-acid degradation. Proteins placed by automatic annotation (unreviewed entries).

Sub-pathway: glutaryl-CoA from L-lysine
Step 6 of 6: dihydrolipoyllysine-residue succinyltransferase (EC 2.3.1.61). Genes: SAMN04488047_10569 (A0A1I5PEH6)
  N(6)-[(R)-dihydrolipoyl]-L-lysyl-[protein] + succinyl-CoA = N(6)-[(R)-S(8)-succinyldihydrolipoyl]-L-lysyl-[protein] + CoA [RHEA:15213]
